GMP biosynthesis in Lachnospira pectinoschiza

Class: Purine metabolism. Proteins placed by automatic annotation (unreviewed entries).

Sub-pathway: GMP from XMP (L-Gln route)
Step 1 of 1: GMP synthase (glutamine-hydrolyzing) (EC 6.3.5.2). Genes: guaA (SAMN05216544_0134, A0A1G9SXS1)
  XMP + L-glutamine + ATP + H2O = GMP + L-glutamate + AMP + diphosphate + 2 H(+) [RHEA:11680]
